# Amino acid metabolism > biosynthesis > glutamate family > glutamate-derived amino acids > ornithine > N-acetylglutamate kinase

Organism: Schrenkiella parvula
Source: MapMan bin assignment (PLAZA 5.0)

Genes assigned to this bin (1):
- Sp5g05030

Identifier: 4.1.1.1.1.2
Parent bin: Amino acid metabolism > biosynthesis > glutamate family > glutamate-derived amino acids > ornithine
